Prostaglandin biosynthesis in Anopheles culicifacies

Class: Lipid metabolism. Proteins placed by automatic annotation (unreviewed entries).

Other members. Genes: ACUA012546 (A0A182M964)
